Carbon fixation pathways in prokaryotes - Andreesenella acetica
KEGG pathway cace00720
Organism: Andreesenella acetica (Prokaryotes > Bacteria > Clostridia > Andreesenella)
Projected from a reference pathway through KEGG orthologs, so not all of it need apply to this organism.
Class: Metabolism > Energy metabolism

[Phosphate acetyltransferase-acetate kinase pathway, acetyl-CoA => acetate (module M00579, complete in this genome)]
Step 1: Acetyl-CoA <=> Acetyl phosphate. Acetyl-CoA + Orthophosphate <=> CoA + Acetyl phosphate (R00230, EC 2.3.1.8). Catalysed by putative phosphotransacetylase: pduL2 (CACET_c21930), pduL3 (CACET_c30070).
Step 2: Acetyl phosphate <=> Acetate. ATP + Acetate <=> ADP + Acetyl phosphate (R00315, EC 2.7.2.1). Catalysed by acetate kinase: ackA (CACET_c20710).

[Reductive citrate cycle (Arnon-Buchanan cycle) (module M00173, partly present)]
Step 1: Acetyl-CoA => Pyruvate. 2 Reduced ferredoxin + Acetyl-CoA + CO2 + 2 H+ <=> 2 Oxidized ferredoxin + Pyruvate + CoA (R01196, EC 1.2.7.1, 1.2.7.11). Catalysed by pyruvate ferredoxin oxidoreductase alpha subunit: CACET_c05520, porA (CACET_c25340); pyruvate ferredoxin oxidoreductase beta subunit: porB1 (CACET_c05530), porB2 (CACET_c25350); pyruvate ferredoxin oxidoreductase delta subunit: porD1 (CACET_c05510), porD2 (CACET_c25370); pyruvate ferredoxin oxidoreductase gamma subunit: porG1 (CACET_c05500), porG2 (CACET_c25360); 2-oxoglutarate/2-oxoacid ferredoxin oxidoreductase subunit alpha: CACET_c34910, CACET_c37970; 2-oxoglutarate/2-oxoacid ferredoxin oxidoreductase subunit beta: CACET_c34900, CACET_c37960; pyruvate-ferredoxin/flavodoxin oxidoreductase: nifJ1 (CACET_c10140), nifJ2 (CACET_c37600). Alternatively: Pyruvate + CoA + Oxidized flavodoxin <=> Acetyl-CoA + CO2 + Reduced flavodoxin (R10866, EC 1.2.8.1). Catalysed by pyruvate-ferredoxin/flavodoxin oxidoreductase: nifJ1, nifJ2.
Step 2: Pyruvate => Phosphoenolpyruvate. ATP + Pyruvate + Orthophosphate <=> AMP + Phosphoenolpyruvate + Diphosphate (R00206, EC 2.7.9.1). Catalysed by pyruvate, orthophosphate dikinase: ppdK (CACET_c23310).
Step 3: Phosphoenolpyruvate => Oxaloacetate. Reaction R00345. No gene is listed for this step.
  Alternative to steps 2-3: Pyruvate => Oxaloacetate. ATP + Pyruvate + HCO3- <=> ADP + Orthophosphate + Oxaloacetate (R00344, EC 6.4.1.1). Catalysed by pyruvate carboxylase: pyc (CACET_c05600).
Step 4: Oxaloacetate => (S)-Malate. Reaction R00342. No gene is listed for this step.
Step 5: (S)-Malate <=> Fumarate. (S)-Malate <=> Fumarate + H2O (R01082, EC 4.2.1.2). Catalysed by fumarate hydratase subunit alpha: fumA (CACET_c34400); fumarate hydratase subunit beta: fumB (CACET_c34390).
Step 6: Fumarate <=> Succinate. Reaction R02164 or R00402. No gene is listed for this step.
Step 7: Succinate => Succinyl-CoA. Reaction R00405. No gene is listed for this step.
Step 8: Succinyl-CoA => 2-Oxoglutarate. 2 Reduced ferredoxin + Succinyl-CoA + CO2 + 2 H+ <=> 2 Oxidized ferredoxin + 2-Oxoglutarate + CoA (R01197, EC 1.2.7.11, 1.2.7.3). Catalysed by 2-oxoglutarate/2-oxoacid ferredoxin oxidoreductase subunit alpha: CACET_c34910, CACET_c37970; 2-oxoglutarate/2-oxoacid ferredoxin oxidoreductase subunit beta: CACET_c34900, CACET_c37960; 2-oxoglutarate ferredoxin oxidoreductase subunit delta: CACET_c34920, CACET_c37980; 2-oxoglutarate ferredoxin oxidoreductase subunit gamma: CACET_c34890, CACET_c37950.
Step 9: 2-Oxoglutarate => Isocitrate. Reaction R00267. No gene is listed for this step.
Step 10: Isocitrate => cis-Aconitate. Isocitrate <=> cis-Aconitate + H2O (R01900, EC 4.2.1.3). Catalysed by aconitate hydratase A / 2-methylisocitrate dehydratase: aco (CACET_c05320).
Step 11: cis-Aconitate => Citrate. Citrate <=> cis-Aconitate + H2O (R01325, EC 4.2.1.3). Catalysed by aconitate hydratase A / 2-methylisocitrate dehydratase: aco.
Step 12: Citrate => (3S)-Citryl-CoA. Reaction R01322. No gene is listed for this step.
Step 13: (3S)-Citryl-CoA => Oxaloacetate + Acetyl-CoA. Reaction R00354. No gene is listed for this step.

[Reductive acetyl-CoA pathway (Wood-Ljungdahl pathway) (module M00377, partly present)]
Step 1: CO2 => CO. CO + H2O + 2 Oxidized ferredoxin <=> CO2 + 2 Reduced ferredoxin + 2 H+ (R07157, EC 1.2.7.4). Catalysed by anaerobic carbon-monoxide dehydrogenase iron sulfur subunit: CACET_c16210; anaerobic carbon-monoxide dehydrogenase catalytic subunit: acsA1 (CACET_c09110), acsA2 (CACET_c10200), CACET_c16200, acsA3 (CACET_c26140).
Step 2: From the substrate of step 1: CO2 => Formate. Reaction R00134 or R12754. No gene is listed for this step.
Step 3: Formate + Tetrahydrofolate => 10-Formyltetrahydrofolate. Tetrahydrofolate + Formate + ATP <=> ADP + Orthophosphate + 10-Formyltetrahydrofolate (R00943, EC 6.3.4.3). Catalysed by formate--tetrahydrofolate ligase: fhs (CACET_c10220).
Step 4: 10-Formyltetrahydrofolate => 5,10-Methenyltetrahydrofolate. 5,10-Methenyltetrahydrofolate + H2O <=> 10-Formyltetrahydrofolate + H+ (R01655, EC 3.5.4.9). Catalysed by methylenetetrahydrofolate dehydrogenase (NADP+) / methenyltetrahydrofolate cyclohydrolase: folD (CACET_c10240); methenyltetrahydrofolate cyclohydrolase: fchA (CACET_c10230), CACET_c32530.
Step 5: 5,10-Methenyltetrahydrofolate => 5,10-Methylenetetrahydrofolate. 5,10-Methylenetetrahydrofolate + NADP+ <=> 5,10-Methenyltetrahydrofolate + NADPH (R01220, EC 1.5.1.5). Catalysed by methylenetetrahydrofolate dehydrogenase (NADP+) / methenyltetrahydrofolate cyclohydrolase: folD.
Step 6: 5,10-Methylenetetrahydrofolate => 5-Methyltetrahydrofolate. 5-Methyltetrahydrofolate + NAD+ <=> 5,10-Methylenetetrahydrofolate + NADH + H+ (R07168, EC 1.5.1.54). Catalysed by methylenetetrahydrofolate reductase (NADH): metF1 (CACET_c10260), metF2 (CACET_c38460).
Step 7: CO + 5-Methyltetrahydrofolate => Tetrahydrofolate + Acetyl-CoA. 5-Methyltetrahydrofolate + Co(I) corrinoid protein + H+ <=> Methyl-Co(III) corrinoid protein + Tetrahydrofolate (R02289, EC 2.1.1.258, 2.1.1.378). Catalysed by 5-methyltetrahydrofolate corrinoid/iron sulfur protein methyltransferase: acsE (CACET_c10310), CACET_c12990, metH2 (CACET_c32510); [methyl-Co(III) glycine betaine-specific corrinoid protein]---tetrahydrofolate methyltransferase: mtrH (CACET_c34490). Then: Acetyl-CoA + Co(I) corrinoid protein + H+ <=> CO + Methyl-Co(III) corrinoid protein + CoA (R08433, EC 2.3.1.169). Catalysed by acetyl-CoA synthase: acsB (CACET_c10320). Alternatively: Tetrahydrofolate + Acetyl-CoA <=> 5-Methyltetrahydrofolate + CoA + CO (R10243, EC 2.1.1.258, 2.3.1.169). Catalysed by acetyl-CoA decarbonylase/synthase, CODH/ACS complex subunit delta: acsD (CACET_c10290); acetyl-CoA decarbonylase/synthase, CODH/ACS complex subunit gamma: acsC (CACET_c10300); acetyl-CoA synthase: acsB; 5-methyltetrahydrofolate corrinoid/iron sulfur protein methyltransferase: acsE, CACET_c12990, metH2.

[Further reactions]
  Acetyl-CoA => Malonyl-CoA. ATP + Acetyl-CoA + HCO3- <=> ADP + Orthophosphate + Malonyl-CoA (R00742, EC 6.4.1.2). Catalysed by acetyl-CoA carboxylase, biotin carboxylase subunit: accC (CACET_c22480); acetyl-CoA carboxylase carboxyl transferase subunit alpha: accA (CACET_c22500); acetyl-CoA carboxylase carboxyl transferase subunit beta: accD (CACET_c22490); acetyl-CoA carboxylase biotin carboxyl carrier protein: accB (CACET_c22470).
  Acetoacetyl-CoA => Acetyl-CoA. 2 Acetyl-CoA <=> CoA + Acetoacetyl-CoA (R00238, EC 2.3.1.9). Catalysed by acetyl-CoA C-acetyltransferase: thlA (CACET_c04300).

[Modules complete in this genome]
  Phosphate acetyltransferase-acetate kinase pathway, acetyl-CoA => acetate (M00579)
